Molybdopterin biosynthesis in Indicator maculatus

Class: Cofactor biosynthesis. Proteins placed by automatic annotation (unreviewed entries).

Member: molybdopterin molybdotransferase (EC 2.10.1.1); molybdopterin adenylyltransferase (EC 2.7.7.75). Genes: Gphn (INDMAC_R01432, A0A7L1H2I2)
  adenylyl-molybdopterin + molybdate = Mo-molybdopterin + AMP + H(+) [RHEA:35047]
  molybdopterin + ATP + H(+) = adenylyl-molybdopterin + diphosphate [RHEA:31331]
Member: cyclic pyranopterin monophosphate synthase (EC 4.6.1.17); GTP 3',8-cyclase (EC 4.1.99.22). Genes: Mocs1 (INDMAC_R05615, A0A7L1G2I9)
  (8S)-3',8-cyclo-7,8-dihydroguanosine 5'-triphosphate = cyclic pyranopterin phosphate + diphosphate [RHEA:49580]
  GTP + AH2 + S-adenosyl-L-methionine = (8S)-3',8-cyclo-7,8-dihydroguanosine 5'-triphosphate + 5'-deoxyadenosine + L-methionine + A + H(+) [RHEA:49576]
Other members. Genes: Mocs2_1 (INDMAC_R15222, A0A7L1GVK0)
